N-acetylmuramate degradation in Streptomyces pactum

Class: Amino-sugar metabolism. Proteins placed by automatic annotation (unreviewed entries).

Member: N-acetylmuramic acid 6-phosphate etherase (EC 4.2.1.126). Genes: murQ (B1H29_20715, A0A1S6JB63)
  N-acetyl-D-muramate 6-phosphate + H2O = N-acetyl-D-glucosamine 6-phosphate + (R)-lactate [RHEA:26410]
